A KEGG organism pathway
Organism: Candidatus Nanohalococcus occultus (Prokaryotes > Archaea > Nanohalarchaeota > Nanohalococcus)
Derived from the reference map by orthology, which does not show that the pathway is active here.
Only part of this genome's gene assignments is listed here.

## Reaction sequence 1
Step 1: alpha-D-Glucose => alpha-D-Glucose 6-phosphate. ATP + alpha-D-Glucose <=> ADP + alpha-D-Glucose 6-phosphate (R01786, EC 2.7.1.2). Catalysed by glucokinase: glk (SVXNc_0550). Alternatively: alpha-D-Glucose + ADP <=> alpha-D-Glucose 6-phosphate + AMP (R09085, EC 2.7.1.147). Catalysed by ADP-dependent phosphofructokinase/glucokinase: pfk2 (SVXNc_0128).
Step 2: alpha-D-Glucose 6-phosphate <=> D-Fructose 6-phosphate (R13199, EC 5.3.1.9). Catalysed by glucose-6-phosphate isomerase: pgi (SVXNc_0132).
Step 3: D-Fructose 6-phosphate => D-Fructose 1,6-bisphosphate. ADP + D-Fructose 6-phosphate <=> AMP + D-Fructose 1,6-bisphosphate (R05805, EC 2.7.1.146). Catalysed by ADP-dependent phosphofructokinase/glucokinase: pfk2.
Step 4: D-Fructose 1,6-bisphosphate <=> Glycerone phosphate + D-Glyceraldehyde 3-phosphate (R01068, EC 4.1.2.13). Catalysed by fructose-bisphosphate aldolase, class I: SVXNc_0147.
Step 5: Glycerone phosphate <=> D-Glyceraldehyde 3-phosphate. D-Glyceraldehyde 3-phosphate <=> Glycerone phosphate (R01015, EC 5.3.1.1). Catalysed by triosephosphate isomerase (TIM): tpiA (SVXNc_0129).
Step 6: D-Glyceraldehyde 3-phosphate <=> 3-Phospho-D-glyceroyl phosphate. D-Glyceraldehyde 3-phosphate + Orthophosphate + NAD+ <=> 3-Phospho-D-glyceroyl phosphate + NADH + H+ (R01061, EC 1.2.1.59). Catalysed by glyceraldehyde-3-phosphate dehydrogenase (NAD(P)+) (phosphorylating): gapA (SVXNc_0140). Alternatively: D-Glyceraldehyde 3-phosphate + Orthophosphate + NADP+ <=> 3-Phospho-D-glyceroyl phosphate + NADPH + H+ (R01063, EC 1.2.1.59). Catalysed by glyceraldehyde-3-phosphate dehydrogenase (NAD(P)+) (phosphorylating): gapA.
Step 7: 3-Phospho-D-glyceroyl phosphate <=> 3-Phospho-D-glycerate. ATP + 3-Phospho-D-glycerate <=> ADP + 3-Phospho-D-glyceroyl phosphate (R01512, EC 2.7.2.3). Catalysed by phosphoglycerate kinase: pgk (SVXNc_0217).
Step 8: 3-Phospho-D-glycerate <=> 2-Phospho-D-glycerate. 2-Phospho-D-glycerate <=> 3-Phospho-D-glycerate (R01518, EC 5.4.2.12). Catalysed by 2,3-bisphosphoglycerate-independent phosphoglycerate mutase: gpmI (SVXNc_1002).
Step 9: 2-Phospho-D-glycerate <=> Phosphoenolpyruvate. 2-Phospho-D-glycerate <=> Phosphoenolpyruvate + H2O (R00658, EC 4.2.1.11). Catalysed by enolase 1/2/3: eno (SVXNc_0290).
Step 10: Phosphoenolpyruvate => Pyruvate. ATP + Pyruvate <=> ADP + Phosphoenolpyruvate (R00200, EC 2.7.1.40). Catalysed by pyruvate kinase: pykF (SVXNc_0488).

## Reaction sequence 2
Step 1: Pyruvate + Thiamin diphosphate => 2-(alpha-Hydroxyethyl)thiamine diphosphate. Pyruvate + Thiamin diphosphate <=> 2-(alpha-Hydroxyethyl)thiamine diphosphate + CO2 (R00014, EC 1.2.4.1). Catalysed by pyruvate dehydrogenase E1 component subunit alpha: acoA (SVXNc_0067); pyruvate dehydrogenase E1 component subunit beta: acoB (SVXNc_0066).
Step 2: 2-(alpha-Hydroxyethyl)thiamine diphosphate + Enzyme N6-(lipoyl)lysine <=> [Dihydrolipoyllysine-residue acetyltransferase] S-acetyldihydrolipoyllysine + Thiamin diphosphate (R03270, EC 1.2.4.1). Catalysed by pyruvate dehydrogenase E1 component subunit alpha: acoA; pyruvate dehydrogenase E1 component subunit beta: acoB.
Step 3: [Dihydrolipoyllysine-residue acetyltransferase] S-acetyldihydrolipoyllysine <=> Acetyl-CoA + Enzyme N6-(dihydrolipoyl)lysine. Acetyl-CoA + Enzyme N6-(dihydrolipoyl)lysine <=> CoA + [Dihydrolipoyllysine-residue acetyltransferase] S-acetyldihydrolipoyllysine (R02569, EC 2.3.1.12). Catalysed by pyruvate dehydrogenase E2 component (dihydrolipoyllysine-residue acetyltransferase): aceF (SVXNc_0065).
Alternative to steps 1-3: Pyruvate => Acetyl-CoA. Pyruvate + CoA + NAD+ <=> Acetyl-CoA + CO2 + NADH + H+ (R00209, EC 1.2.1.104). Catalysed by pyruvate dehydrogenase E1 component subunit alpha: acoA; pyruvate dehydrogenase E1 component subunit beta: acoB; dihydrolipoyl dehydrogenase: lpd (SVXNc_0064); pyruvate dehydrogenase E2 component (dihydrolipoyllysine-residue acetyltransferase): aceF.
Step 4: Enzyme N6-(dihydrolipoyl)lysine <=> Enzyme N6-(lipoyl)lysine. Enzyme N6-(dihydrolipoyl)lysine + NAD+ <=> Enzyme N6-(lipoyl)lysine + NADH + H+ (R07618, EC 1.8.1.4). Catalysed by dihydrolipoyl dehydrogenase: lpd.

## Further reactions
D-Fructose 1,6-bisphosphate => D-Fructose 6-phosphate. D-Fructose 1,6-bisphosphate + H2O <=> D-Fructose 6-phosphate + Orthophosphate (R00762, EC 3.1.3.11). Catalysed by fructose-1,6-bisphosphatase I: fbp (SVXNc_0148).
beta-D-Glucose => beta-D-Glucose 6-phosphate. ATP + beta-D-Glucose <=> ADP + beta-D-Glucose 6-phosphate (R01600, EC 2.7.1.2). Catalysed by glucokinase: glk.
beta-D-Glucose <=> beta-D-Glucose 6-phosphate. beta-D-Glucose + ADP <=> beta-D-Glucose 6-phosphate + AMP (R09086, EC 2.7.1.147). Catalysed by ADP-dependent phosphofructokinase/glucokinase: pfk2.
alpha-D-Glucose 6-phosphate <=> beta-D-Glucose 6-phosphate (R02739, EC 5.3.1.9). Catalysed by glucose-6-phosphate isomerase: pgi.
alpha-D-Glucose 6-phosphate <=> beta-D-Fructose 6-phosphate (R02740, EC 5.3.1.9). Catalysed by glucose-6-phosphate isomerase: pgi.
Pyruvate <=> Phosphoenolpyruvate. ATP + Pyruvate + H2O <=> AMP + Phosphoenolpyruvate + Orthophosphate (R00199, EC 2.7.9.2). Catalysed by pyruvate, water dikinase: ppsA (SVXNc_0254), ppsA2 (SVXNc_0650).
Acetyl-CoA => Acetate. ATP + Acetate + CoA <=> ADP + Acetyl-CoA + Orthophosphate (R00229, EC 6.2.1.13). Catalysed by acetate---CoA ligase (ADP-forming): SVXNc_0068.
D-Glucose 1-phosphate <=> alpha-D-Glucose 6-phosphate (R00959, EC 5.4.2.2). Catalysed by phosphomannomutase / phosphoglucomutase: manB (SVXNc_0127), manB2 (SVXNc_0558).

This pathway is Glycolysis / Gluconeogenesis - Candidatus Nanohalococcus occultus.
KEGG pathway nocc00010
Class: Metabolism > Carbohydrate metabolism

Glycolysis is the process of converting glucose into pyruvate and generating small amounts of ATP (energy) and NADH (reducing power). It is a central pathway that produces important precursor metabolites: six-carbon compounds of glucose-6P and fructose-6P and three-carbon compounds of glycerone-P, glyceraldehyde-3P, glycerate-3P, phosphoenolpyruvate, and pyruvate. Acetyl-CoA, another important precursor metabolite, is produced by oxidative decarboxylation of pyruvate. When the enzyme genes of this pathway are examined in completely sequenced genomes, the reaction steps of three-carbon compounds from glycerone-P to pyruvate form a conserved core module, which is found in almost all organisms and which sometimes contains operon structures in bacterial genomes. Gluconeogenesis is a synthesis pathway of glucose from noncarbohydrate precursors. It is essentially a reversal of glycolysis with minor variations of alternative paths.

## Modules complete in this genome
Glycolysis, core module involving three-carbon compounds (M00002)
Glycolysis (Embden-Meyerhof pathway), glucose => pyruvate (M00001)
Pyruvate oxidation, pyruvate => acetyl-CoA (M00307)
